Organism: Sisymbrium irio
Source: PlantRegMap
Method: promoter motif matches that lie in conserved elements or pass the FunTFBS conservation filter

Targets with a functional binding site (FunTFBS) (146):
676761480, 676761272, 676731324, 676751602, 676753478, 676718122, 676721392, 676780062, 676781024, 676757846, 676758488, 676718300, 676707930, 676752306, 676720358, 676714994, 676753464, 676719526, 676746166, 676750584, 676721282, 676784412, 676769836, 676791072, 676726812,
676793010, 676735480, 676751316, 676754162, 676782910, 676734674, 676732658, 676709028, 676729294, 676761054, 676785646, 676719524, 676754102, 676740656, 676733248, 676734994, 676716072, 676763222, 676725372, 676786380, 676746728, 676728544, 676785648, 676724768, 676728026,
676732656, 676719496, 676736802, 676748514, 676765760, 676721388, 676773140, 676709508, 676765900, 676756554, 676784632, 676737988, 676776832, 676721390, 676747918, 676727564, 676724758, 676744352, 676793418, 676753230, 676735126, 676776704, 676734786, 676784638, 676789244,
676726810, 676725276, 676755860, 676735930, 676785698, 676785422, 676730946, 676720958, 676760758, 676789414, 676730344, 676779150, 676783698, 676749760, 676739634, 676734672, 676720352, 676736494, 676769834, 676769780, 676721280, 676731138, 676752548, 676761344, 676784402,
676752858, 676746674, 676747734, 676756740, 676782340, 676720354, 676726688, 676740682, 676767368, 676732988, 676739926, 676777600, 676717364, 676752206, 676739198, 676780820, 676751942, 676719196, 676754100, 676763024, 676729162, 676787896, 676736332, 676710822, 676774076,
676725278, 676780064, 676762182, 676783658, 676783092, 676752064, 676718298, 676756212, 676786088, 676746730, 676713042, 676725476, 676791074, 676719504, 676752204, 676761294, 676740652, 676740666, 676713142, 676712266, 676717308

Targets with a motif in a conserved element (458):
676708228, 676708340, 676708374, 676708482, 676708504, 676709084, 676709130, 676709178, 676709180, 676709252, 676709304, 676709306, 676709312, 676709314, 676709542, 676709602, 676709632, 676709634, 676709834, 676709846, 676709950, 676710576, 676710778, 676710812, 676710888,
676710934, 676711058, 676711178, 676711744, 676711976, 676712136, 676712724, 676713182, 676713206, 676713318, 676713936, 676714894, 676714976, 676715388, 676715398, 676715402, 676715548, 676715924, 676716256, 676716550, 676717328, 676717706, 676717708, 676717824, 676718798,
676719172, 676719306, 676719318, 676719322, 676719364, 676719476, 676719512, 676720238, 676720460, 676720494, 676720656, 676720680, 676720750, 676720868, 676720874, 676720878, 676721034, 676721088, 676721118, 676721130, 676721222, 676721234, 676721290, 676721558, 676721564,
676722192, 676722372, 676722894, 676722918, 676722982, 676723066, 676723166, 676723506, 676723508, 676723708, 676724092, 676724192, 676724200, 676724516, 676724534, 676725058, 676725350, 676725450, 676725454, 676725534, 676725894, 676725896, 676726028, 676726198, 676726524,
676726526, 676726548, 676726614, 676726626, 676726940, 676726942, 676726966, 676727020, 676727110, 676727242, 676727516, 676727562, 676727578, 676727886, 676727970, 676727972, 676728018, 676728066, 676728092, 676728232, 676728258, 676728294, 676728404, 676728468, 676728950,
676729188, 676729366, 676729676, 676729746, 676729796, 676729846, 676729964, 676730076, 676730084, 676730442, 676730454, 676730620, 676730902, 676730974, 676730976, 676731004, 676731150, 676731258, 676731298, 676731358, 676731738, 676732488, 676732618, 676732768, 676733262,
676733552, 676733556, 676733558, 676734502, 676734536, 676734684, 676734792, 676734974, 676734976, 676735268, 676735422, 676735424, 676735502, 676735514, 676735528, 676735794, 676735796, 676735798, 676736874, 676737304, 676737346, 676737352, 676737600, 676737676, 676737678,
676737778, 676737944, 676738000, 676738214, 676738240, 676738280, 676738464, 676738908, 676739310, 676739342, 676739354, 676739496, 676739630, 676739644, 676739646, 676740072, 676740074, 676740438, 676740512, 676740676, 676740844, 676741136, 676741358, 676741454, 676741622,
676742076, 676742096, 676742104, 676742768, 676742858, 676743018, 676743088, 676743160, 676743188, 676743590, 676743890, 676743894, 676744052, 676744250, 676744696, 676744842, 676745012, 676745064, 676745630, 676745768, 676745834, 676745930, 676745972, 676745996, 676746024,
676746040, 676746042, 676746054, 676746058, 676746534, 676746536, 676746562, 676746668, 676746690, 676746796, 676747016, 676747026, 676747212, 676747514, 676747526, 676748246, 676748294, 676748378, 676748380, 676748814, 676748832, 676748838, 676748974, 676749106, 676749116,
676749164, 676749168, 676749170, 676749246, 676749484, 676749770, 676749902, 676750068, 676750326, 676750588, 676750734, 676751090, 676751112, 676751360, 676751562, 676751940, 676752148, 676752342, 676752344, 676752664, 676752666, 676752832, 676752874, 676753274, 676753280,
676753560, 676753642, 676753718, 676753720, 676753758, 676753854, 676753864, 676753868, 676754324, 676754326, 676754696, 676754758, 676754804, 676754816, 676755064, 676755244, 676755282, 676755328, 676755572, 676755800, 676755814, 676755864, 676755970, 676756068, 676756716,
676757018, 676757040, 676757550, 676757986, 676758246, 676758324, 676758924, 676758932, 676759074, 676759076, 676759078, 676759080, 676759082, 676759096, 676759390, 676759436, 676759448, 676759610, 676759630, 676759650, 676759680, 676759798, 676760034, 676760370, 676760600,
676760768, 676760820, 676760886, 676760892, 676761412, 676761460, 676762204, 676762530, 676762600, 676762766, 676762862, 676763098, 676763430, 676763630, 676763640, 676763666, 676763706, 676764260, 676764932, 676764966, 676764970, 676765110, 676765112, 676765810, 676766192,
676766218, 676766402, 676766890, 676767484, 676767492, 676767582, 676767690, 676768766, 676769366, 676769596, 676769616, 676770578, 676771774, 676771782, 676771908, 676772208, 676772502, 676772778, 676772824, 676772826, 676773090, 676773256, 676773258, 676773408, 676774042,
676774084, 676774358, 676774392, 676774598, 676774600, 676775170, 676776046, 676776090, 676776104, 676776706, 676776930, 676777144, 676777196, 676777558, 676777698, 676777734, 676778376, 676778854, 676779192, 676779344, 676780010, 676780106, 676780180, 676780182, 676780744,
676780800, 676780890, 676780932, 676780988, 676781010, 676781042, 676781320, 676781356, 676781780, 676781794, 676782124, 676782256, 676782336, 676783068, 676783148, 676783160, 676783398, 676784010, 676784108, 676784132, 676784362, 676784912, 676785058, 676785206, 676785740,
676786174, 676786386, 676788344, 676788882, 676788996, 676789000, 676789084, 676789106, 676789376, 676789576, 676789636, 676789716, 676791016, 676791448, 676791452, 676791472, 676791494, 676791504, 676791676, 676792320, 676792470, 676792558, 676792708, 676792720, 676792732,
676792934, 676793000, 676793390, 676793478, 676794052, 676794220, 676794482, 676794904

Regulon: 676781742 targets
